L-serine biosynthesis in Phaeomoniella chlamydospora

Class: Amino-acid biosynthesis. Proteins placed by automatic annotation (unreviewed entries).

Sub-pathway: L-serine from 3-phospho-D-glycerate
Step 1 of 3: phosphoglycerate dehydrogenase (EC 1.1.1.95). Genes: UCRPC4_g05687 (A0A0G2E363)
  (2R)-3-phosphoglycerate + NAD(+) = 3-phosphooxypyruvate + NADH + H(+) [RHEA:12641]
Step 2 of 3: phosphoserine transaminase (EC 2.6.1.52). Genes: UCRPC4_g02462 (A0A0G2ENM6)
  O-phospho-L-serine + 2-oxoglutarate = 3-phosphooxypyruvate + L-glutamate [RHEA:14329]
  4-(phosphooxy)-L-threonine + 2-oxoglutarate = (R)-3-hydroxy-2-oxo-4-phosphooxybutanoate + L-glutamate [RHEA:16573]

Not placed at a step:
Other members. Genes: UCRPC4_g03749 (A0A0G2GCE8)
